Organism: Pyrofollis japonicus YC29, genome GCF_033097485.1 (Crenarchaeota); 7 of 16 orthologous groups of one pathway present.

- RsmA, 16S rRNA A1518 and A1519 N6-dimethyltransferase RsmA/KsgA/DIM1 (COG0030; EC 2.1.1.182): SBG41_RS07475 (WP_317894929.1, 253 aa)
  adenosine(1518)/adenosine(1519) in 16S rRNA + 4 S-adenosyl-L-methionine = N(6)-dimethyladenosine(1518)/N(6)-dimethyladenosine(1519) in 16S rRNA + 4 S-adenosyl-L-homocysteine + 4 H(+)
- RsmB, 16S rRNA C967 or C1407 C5-methylase, RsmB/RsmF family (COG0144; EC 2.1.1.176): SBG41_RS03045 (WP_317896074.1, 495 aa), SBG41_RS05350 (WP_317894526.1, 432 aa), SBG41_RS06700 (WP_317894785.1, 393 aa), SBG41_RS07130 (WP_317894867.1, 351 aa), SBG41_RS09650 (WP_317895329.1, 422 aa), SBG41_RS09920 (WP_317895378.1, 450 aa), SBG41_RS10290 (WP_317895449.1, 421 aa)
  cytidine(967) in 16S rRNA + S-adenosyl-L-methionine = 5-methylcytidine(967) in 16S rRNA + S-adenosyl-L-homocysteine + H(+)
- RsmC, 16S rRNA G1207 or 23S rRNA G1835 methylase RsmC/RlmG (COG2813; EC 2.1.1.172;EC 2.1.1.174): SBG41_RS04300 (WP_317896319.1, 199 aa)
  guanosine(1207) in 16S rRNA + S-adenosyl-L-methionine = N(2)-methylguanosine(1207) in 16S rRNA + S-adenosyl-L-homocysteine + H(+); guanosine(1835) in 23S rRNA + S-adenosyl-L-methionine = N(2)-methylguanosine(1835) in 23S rRNA + S-adenosyl-L-homocysteine + H(+)
- IMP4, rRNA maturation protein Rpf1 (COG2136): SBG41_RS09280 (WP_317895265.1, 209 aa)
- Nop10, rRNA maturation protein Nop10 (COG2260): SBG41_RS07390 (WP_317894912.1, 59 aa)
- Tsr3, rRNA processing protein Tsr3, pseudoU aminocarboxypropyltransferase (COG2042; EC 2.5.1.-): SBG41_RS07655 (WP_317894959.1, 193 aa)
- GAR1, rRNA processing protein Gar1 (COG3277): SBG41_RS09930 (WP_317895380.1, 138 aa)
Not found in this genome: RsmD (COG0742), RsmE (COG1385), RsmG (COG0357), RmsH (COG0275), RsmI (COG0313), RimM (COG0806), RsuA (COG1187), YbeY (COG0319), RlmE (COG0293)

Pathway or system: 16S rRNA modification.
